Organism: Cinclus mexicanus. Proteins placed by automatic annotation (unreviewed entries).

Member: small monomeric GTPase (EC 3.6.5.2). Genes: Rab40c (CINMEX_R01659, A0A7L2JU89)
  GTP + H2O = GDP + phosphate + H(+) [RHEA:19669]
Other members. Genes: Ubac1 (CINMEX_R08728, A0A7L2IYC4), Kctd21 (CINMEX_R01945, A0A7L2IZN1), Siah1 (CINMEX_R07552, A0A7L2J110), Cul3 (CINMEX_R12142, A0A7L2J163), Siah3 (CINMEX_R00961, A0A7L2J1F7), Traf6 (CINMEX_R03846, A0A7L2J1H7), Nedd4 (CINMEX_R12385, A0A7L2J2I8), Spsb1 (CINMEX_R11512, A0A7L2J2N8), Cul4a (CINMEX_R10867, A0A7L2J2W4), Rnf20 (CINMEX_R09424, A0A7L2J363), Rnf40 (CINMEX_R04157, A0A7L2J3K1), Spsb3 (CINMEX_R09020, A0A7L2J3U7), Socs4 (CINMEX_R12095, A0A7L2J455), Socs3 (CINMEX_R04328, A0A7L2J4A7), Fbxo25 (CINMEX_R09730, A0A7L2J4E6), Rnf114 (CINMEX_R03557, A0A7L2J4J7), Smurf1 (CINMEX_R10414, A0A7L2J4Y1), Cbll1 (CINMEX_R06424, A0A7L2J510), Asb7 (CINMEX_R07536, A0A7L2J5K1), Chfr (CINMEX_R01244, A0A7L2J6I4), Ube4b (CINMEX_R11506, A0A7L2J6K2), Asb11 (CINMEX_R00542, A0A7L2J747), Rnf43 (CINMEX_R08664, A0A7L2J795), Asb4 (CINMEX_R03915, A0A7L2J8L3), Hectd1_0 (CINMEX_R05557, A0A7L2J915), Cish (CINMEX_R13144, A0A7L2JAD9), Tiparp (CINMEX_R00461, A0A7L2JAM9), Ddb1 (CINMEX_R00661, A0A7L2JCC5), Dtx2 (CINMEX_R11714, A0A7L2JCI9), Asb1 (CINMEX_R12375, A0A7L2JDF1), Anapc16 (CINMEX_R05969, A0A7L2JDV7), Fbxo32 (CINMEX_R10559, A0A7L2JEF5), Prpf19 (CINMEX_R03995, A0A7L2JFF3), Rnf182_0 (CINMEX_R01804, A0A7L2JFN3), Nedd4l (CINMEX_R07530, A0A7L2JG32), Dtx3l_0 (CINMEX_R08622, A0A7L2JGS9), Trip12 (CINMEX_R04101, A0A7L2JHF3), Mkrn1_0 (CINMEX_R06552, A0A7L2JHK7), Ltn1_1 (CINMEX_R06586, A0A7L2JHW6), Asb10 (CINMEX_R12368, A0A7L2JHW7), Socs5 (CINMEX_R03765, A0A7L2JI59), Cbl (CINMEX_R10960, A0A7L2JJ92), Klhl17 (CINMEX_R13597, A0A7L2JJC9), Dtx3l_1 (CINMEX_R13470, A0A7L2JJK4), Neurl2 (CINMEX_R08895, A0A7L2JKG5), Sh3rf1 (CINMEX_R06700, A0A7L2JKP4), Rnf2 (CINMEX_R10721, A0A7L2JKP6), Rnf166 (CINMEX_R04734, A0A7L2JKW0), Ltn1_0 (CINMEX_R06585, A0A7L2JL69), Hecw1 (CINMEX_R13510, A0A7L2JN10), Asb8 (CINMEX_R07501, A0A7L2JNH7), Uhrf1 (CINMEX_R02061, A0A7L2JNK5), Socs6 (CINMEX_R06991, A0A7L2JNN5), Klhl25 (CINMEX_R01559, A0A7L2JNN9), Ubr1 (CINMEX_R07027, A0A7L2JP44), Spsb4 (CINMEX_R13852, A0A7L2JP52), Klhl22 (CINMEX_R12998, A0A7L2JP87), Mib1 (CINMEX_R09740, A0A7L2JPE1), Wsb2 (CINMEX_R08519, A0A7L2JPI5), Fbxo31 (CINMEX_R00531, A0A7L2JQB0), Fbxo5 (CINMEX_R02284, A0A7L2JQS7), Spop (CINMEX_R10443, A0A7L2JRH7), Rnf182_1 (CINMEX_R11029, A0A7L2JRV8), Rnf152 (CINMEX_R08305, A0A7L2JS68), Klhl3 (CINMEX_R08047, A0A7L2JSI0), March11 (CINMEX_R03455, A0A7L2JSQ2), March4 (CINMEX_R10882, A0A7L2JT41), Anapc2 (CINMEX_R11773, A0A7L2JTG8), Klhl36 (CINMEX_R07377, A0A7L2JUK9), Rnf185 (CINMEX_R00038, A0A7L2JUN4), Rad18 (CINMEX_R10617, A0A7L2JUZ4), Klhl21 (CINMEX_R13239, A0A7L2JVI0), Znrf3 (CINMEX_R13807, A0A7L2JVS8), Asb12 (CINMEX_R01541, A0A7L2JWF6), Rnf146 (CINMEX_R12156, A0A7L2JX02), Mylip (CINMEX_R12567, A0A7L2JXK2), Mib2 (CINMEX_R03805, A0A7L2JY50), Ubr3 (CINMEX_R06890, A0A7L2JYY2), Asb3 (CINMEX_R09825, A0A7L2JZ23), Socs1_0 (CINMEX_R00925, A0A7L2JZD0), Asb14 (CINMEX_R05962, A0A7L2JZJ9), Hectd1_1 (CINMEX_R02659, A0A7L2JZL1), Fbxo45 (CINMEX_R02872, A0A7L2K053), Asb6 (CINMEX_R14039, A0A7L2K0J9), Ube4a (CINMEX_R08902, A0A7L2K195), Rnf138 (CINMEX_R06756, A0A7L2K1R5), Crbn (CINMEX_R12352, A0A7L2K2J6), Wsb1 (CINMEX_R13152, A0A7L2K4B4)

Pathway: protein ubiquitination (protein modification) in Cinclus mexicanus.
